Organism: Ananas comosus
Source: MapMan bin assignment (PLAZA 5.0)

MPP10 module (3):
- LOC109726952 (U3 small nucleolar ribonucleoprotein protein IMP4)
- Aco006693
- LOC109712055 (U3 small nucleolar ribonucleoprotein protein IMP3)

Factor (1):
Aco017828

Factor (1):
Aco001850

Factor (1):
- Aco007213

Factor (1):
- LOC109715618 (nucleolar complex protein 4 homolog)

Factor (1):
- Aco010411

UtpA module (3):
LOC109707245 LOC109719789 Aco009643

UtpB module (6):
Aco019946 LOC109707693 Aco005233 Aco008173 LOC109713402 Aco006003

UtpC module (2):
LOC109711268, LOC109717661

Factor (1):
Aco018392

Factor (1):
- LOC109713981 (nucleolar protein 14)

Factor (1):
Aco000311

Factor (1):
Aco002219

Factor (2):
- Aco019510
- Aco019506

MapMan bin: Protein biosynthesis > ribosome biogenesis > small ribosomal subunit (SSU) > SSU processome > pre-40S ribosomal subunit nuclear assembly
Identifier: 17.1.3.2.1
Parent bin: Protein biosynthesis > ribosome biogenesis > small ribosomal subunit (SSU) > SSU processome
Child terms with annotated genes: Protein biosynthesis > ribosome biogenesis > small ribosomal subunit (SSU) > SSU processome > pre-40S ribosomal subunit nuclear assembly > MPP10 module (3); Protein biosynthesis > ribosome biogenesis > small ribosomal subunit (SSU) > SSU processome > pre-40S ribosomal subunit nuclear assembly > assembly factor (UTP7) (1); Protein biosynthesis > ribosome biogenesis > small ribosomal subunit (SSU) > SSU processome > pre-40S ribosomal subunit nuclear assembly > assembly factor (UTP14) (1); Protein biosynthesis > ribosome biogenesis > small ribosomal subunit (SSU) > SSU processome > pre-40S ribosomal subunit nuclear assembly > assembly factor (UTP11) (1); Protein biosynthesis > ribosome biogenesis > small ribosomal subunit (SSU) > SSU processome > pre-40S ribosomal subunit nuclear assembly > assembly factor (NOC4) (1); Protein biosynthesis > ribosome biogenesis > small ribosomal subunit (SSU) > SSU processome > pre-40S ribosomal subunit nuclear assembly > assembly factor (FAP7) (1); Protein biosynthesis > ribosome biogenesis > small ribosomal subunit (SSU) > SSU processome > pre-40S ribosomal subunit nuclear assembly > UtpA module (3); Protein biosynthesis > ribosome biogenesis > small ribosomal subunit (SSU) > SSU processome > pre-40S ribosomal subunit nuclear assembly > UtpB module (6); Protein biosynthesis > ribosome biogenesis > small ribosomal subunit (SSU) > SSU processome > pre-40S ribosomal subunit nuclear assembly > UtpC module (2); Protein biosynthesis > ribosome biogenesis > small ribosomal subunit (SSU) > SSU processome > pre-40S ribosomal subunit nuclear assembly > assembly factor (ENP1) (1); Protein biosynthesis > ribosome biogenesis > small ribosomal subunit (SSU) > SSU processome > pre-40S ribosomal subunit nuclear assembly > assembly factor (UTP2/NOP14) (1); Protein biosynthesis > ribosome biogenesis > small ribosomal subunit (SSU) > SSU processome > pre-40S ribosomal subunit nuclear assembly > assembly factor (Sof1) (1); Protein biosynthesis > ribosome biogenesis > small ribosomal subunit (SSU) > SSU processome > pre-40S ribosomal subunit nuclear assembly > assembly factor (Rrp9/YAO1) (1); Protein biosynthesis > ribosome biogenesis > small ribosomal subunit (SSU) > SSU processome > pre-40S ribosomal subunit nuclear assembly > assembly factor (RRP5) (2)
